L-homocysteine biosynthesis in Cladophialophora immunda

Class: Amino-acid biosynthesis. Proteins placed by automatic annotation (unreviewed entries).

Sub-pathway: L-homocysteine from S-adenosyl-L-homocysteine
Step 1 of 1: adenosylhomocysteinase (EC 3.13.2.1). Genes: PV07_10940 (A0A0D2BW92)
  S-adenosyl-L-homocysteine + H2O = L-homocysteine + adenosine [RHEA:21708]
